Organism: Rattus norvegicus (translated from human by orthology)

Regulation collected from pathway and interaction resources:
1. Phosphorylation at Ser138 by Prkce [PhosphoSite, REACH; PMID 23708658]

Target: Nanog
Identifier: D3ZS29